Pathway: Streptomycin biosynthesis - Duncaniella sp. B8
KEGG pathway dun00521
Organism: Duncaniella sp. B8 (Prokaryotes > Bacteria > Bacteroidota > Duncaniella)
Derived from the reference map by orthology, which does not show that the pathway is active here.
Class: Metabolism > Biosynthesis of other secondary metabolites

Streptomycin is an aminocyclitol-aminoglycoside antibiotic produced by Streptomyces griseus. Streptomycin consists of aminocyclitol (streptidine), 6-deoxyhexose (streptose), and N-methyl-L-glucosamine moieties, which are formed by independent biosynthetic pathways. All of the moieties are derived from D-glucose. The streptidine moiety is synthesized via myo-inositol, which is then oxidized at C-1 and transaminated to give scyllo-inosamine. After phosphorylation, the compound is transamidinated by arginine. The same procedure is repeated at the C-3 position. The streptose moiety is made from D-glucose via a dTDP-glucose pathway. The exact biosynthetic route for the N-methyl-L-glucosamine moiety is unknown, though the biosynthetic gene cluster have been proposed.

dTDP-L-Rha biosynthesis, Glc-1P => dTDP-L-Rha (module M00793, complete in this genome):
(1) D-Glucose 1-phosphate => dTDP-glucose. dTTP + D-Glucose 1-phosphate <=> Diphosphate + dTDP-glucose (R02328, EC 2.7.7.24). Catalysed by glucose-1-phosphate thymidylyltransferase: rfbA (FDZ78_10885).
(2) dTDP-glucose => dTDP-4-oxo-6-deoxy-D-glucose. dTDP-glucose <=> dTDP-4-oxo-6-deoxy-D-glucose + H2O (R06513, EC 4.2.1.46). Catalysed by dTDP-glucose 4,6-dehydratase: FDZ78_10865.
(3) dTDP-4-oxo-6-deoxy-D-glucose <=> dTDP-4-dehydro-beta-L-rhamnose (R06514, EC 5.1.3.13). Catalysed by dTDP-4-dehydrorhamnose 3,5-epimerase: rfbC (FDZ78_10880).
(4) dTDP-4-dehydro-beta-L-rhamnose => dTDP-L-rhamnose. dTDP-L-rhamnose + NADP+ <=> dTDP-4-dehydro-beta-L-rhamnose + NADPH + H+ (R02777, EC 1.1.1.133). Catalysed by dTDP-4-dehydrorhamnose reductase: rfbD (FDZ78_10875).

Further reactions:
D-Glucose 1-phosphate <=> D-Glucose 6-phosphate (R08639, EC 5.4.2.2). Catalysed by phosphoglucomutase: FDZ78_04760.
D-Glucose 6-phosphate <=> 1D-myo-Inositol 3-phosphate (R07324, EC 5.5.1.4). Catalysed by myo-inositol-1-phosphate synthase: FDZ78_05935.
1D-myo-Inositol 3-phosphate => myo-Inositol. 1D-myo-Inositol 3-phosphate + H2O <=> myo-Inositol + Orthophosphate (R01187, EC 3.1.3.25). Catalysed by myo-inositol-1(or 4)-monophosphatase: FDZ78_11535.
D-Glucose => D-Glucose 6-phosphate. ATP + D-Glucose <=> ADP + D-Glucose 6-phosphate (R00299, EC 2.7.1.2). Catalysed by glucokinase: FDZ78_08330, FDZ78_08460.

Modules complete in this genome:
dTDP-L-Rha biosynthesis, Glc-1P => dTDP-L-Rha (M00793)
